MapMan bin: Solute transport > primary active transport > V-type ATPase complex > assembly factor (VMA21)
Species: Ceratophyllum demersum
Database: MapMan bin assignment (PLAZA 5.0)
Identifier: 24.1.1.3
Parent bin: Solute transport > primary active transport > V-type ATPase complex

Genes assigned to this bin (2):
- CDE05G0701
- CDE05G1696
